TRNA-queuosine biosynthesis in Tsuneonella aeria

Class: tRNA modification. Proteins placed by automatic annotation (unreviewed entries).

Member: preQ1 synthase (EC 1.7.1.13). Genes: queF (GRI40_04895, A0A6I4TAK5)
  7-aminomethyl-7-carbaguanine + 2 NADP(+) = 7-cyano-7-carbaguanine + 2 NADPH + 3 H(+) [RHEA:13409]
Member: tRNA-guanosine(34) preQ1 transglycosylase (EC 2.4.2.29). Genes: tgt (GRI40_02160, A0A6I4TB88)
  7-aminomethyl-7-carbaguanine + guanosine(34) in tRNA = 7-aminomethyl-7-carbaguanosine(34) in tRNA + guanine [RHEA:24104]
Member: S-adenosylmethionine:tRNA ribosyltransferase-isomerase (EC 2.4.99.17). Genes: queA (GRI40_02135, A0A6I4T8Y0)
  7-aminomethyl-7-carbaguanosine(34) in tRNA + S-adenosyl-L-methionine = epoxyqueuosine(34) in tRNA + adenine + L-methionine + 2 H(+) [RHEA:32155]
Member: epoxyqueuosine reductase (EC 1.17.99.6). Genes: queG (GRI40_09860, A0A6I4THJ1)
  epoxyqueuosine(34) in tRNA + AH2 = queuosine(34) in tRNA + A + H2O [RHEA:32159]
